L-cysteine biosynthesis in Aminipila butyrica

Class: Amino-acid biosynthesis. Proteins placed by automatic annotation (unreviewed entries).

Sub-pathway: L-cysteine from L-serine
Step 2 of 2: cysteine synthase (EC 2.5.1.47). Genes: cysK (Ami103574_01285, A0A858BRT1), cysK (Ami103574_07890, A0A858BVP4), cysK (Ami103574_12760, A0A858BYX8)
  O-acetyl-L-serine + hydrogen sulfide = L-cysteine + acetate [RHEA:14829]
